Coenzyme metabolism > NAD/NADP biosynthesis > NAD homeostasis
Solanum lycopersicum, MapMan bin assignment (MapMan store resource 539)

Identifier: 7.9.6
Parent bin: Coenzyme metabolism > NAD/NADP biosynthesis
Child terms with annotated genes: Coenzyme metabolism > NAD/NADP biosynthesis > NAD homeostasis > nicotinate N-methyltransferase (NANMT) (1); Coenzyme metabolism > NAD/NADP biosynthesis > NAD homeostasis > pyrophosphohydrolase (NUDX) (7)

Coenzyme metabolism > NAD/NADP biosynthesis > NAD homeostasis > nicotinate N-methyltransferase (NANMT) (1):
LOC101260288

Coenzyme metabolism > NAD/NADP biosynthesis > NAD homeostasis > pyrophosphohydrolase (NUDX) (7):
Solyc12g015700, LOC101259154, LOC101260552, LOC101245949, LOC101261537, LOC101263765, LOC101266964
